Clusters of the STRING functional association network
Organism: Enterococcus avium

Mixed, incl. IrrE N-terminal-like domain, and Helix-turn-helix XRE-family like proteins: OJG23844.1, OJG23845.1, OJG23846.1, OJG23847.1, OJG23848.1
Mostly uncharacterized, incl. Primosome complex, and Protein of unknown function (DUF1064): OJG24343.1, OJG24344.1, OJG24345.1, OJG24346.1, OJG24347.1, OJG24348.1, OJG24349.1, OJG24350.1, OJG24351.1, OJG24352.1, OJG24353.1, OJG24354.1, OJG24355.1, OJG24356.1, OJG24357.1, OJG24358.1, OJG24359.1, OJG24360.1, OJG24361.1, OJG24362.1, OJG24363.1
Mixed, incl. Primosome complex, and Protein of unknown function (DUF1064): OJG24343.1, OJG24344.1, OJG24345.1, OJG24346.1, OJG24347.1, OJG24348.1, OJG24349.1, OJG24350.1, OJG24351.1, OJG24352.1, OJG24353.1, OJG24354.1, OJG24355.1, OJG24356.1, OJG24357.1
Mixed, incl. DNA strand elongation, and Protein of unknown function (DUF1064): OJG24349.1, OJG24350.1, OJG24351.1, OJG24352.1, OJG24353.1
Uncharacterized: OJG24344.1, OJG24345.1, OJG24346.1, OJG24347.1, OJG24348.1
Mixed, incl. Peptidase S24-like, and SOS response: OJG24358.1, OJG24359.1, OJG24360.1, OJG24361.1, OJG24362.1, OJG24363.1
Mostly uncharacterized, incl. Lipopolysaccharide biosynthetic process, and Asp23 family, cell envelope-related function: OJG24340.1, OJG24341.1, OJG24438.1, OJG24439.1, OJG24440.1, OJG24441.1, OJG24442.1, AmaP, OJG24444.1, OJG24445.1, OJG24446.1, OJG22302.1, OJG22303.1, OJG22076.1, OJG21110.1, OJG23826.1, OJG23828.1, OJG23630.1, OJG23631.1, AmaP-2, OJG23633.1, OJG23634.1, OJG23635.1, OJG23636.1, OJG17633.1, OJG17426.1, OJG17373.1, OJG17374.1, OJG17375.1, OJG17376.1, OJG17183.1, OJG17184.1, OJG23234.1, OJG23235.1, OJG23236.1, OJG23237.1, OJG15279.1, OJG15280.1, OJG14039.1, OJG22736.1, OJG22737.1, OJG22763.1, OJG22764.1, OJG22765.1, AmaP-3, OJG22767.1, OJG22768.1, OJG22769.1
Mixed, incl. Lipopolysaccharide biosynthetic process, and Asp23 family, cell envelope-related function: OJG24340.1, OJG24341.1, OJG24438.1, OJG24439.1, OJG24440.1, OJG24441.1, OJG24442.1, AmaP, OJG24444.1, OJG24445.1, OJG24446.1, OJG22302.1, OJG22303.1, OJG22076.1, OJG21110.1, OJG23826.1, OJG23828.1, OJG23630.1, OJG23631.1, AmaP-2, OJG23633.1, OJG23634.1, OJG23635.1, OJG23636.1, OJG17633.1, OJG17426.1, OJG17183.1, OJG17184.1, OJG15279.1, OJG15280.1, OJG14039.1, OJG22736.1, OJG22737.1, OJG22763.1, OJG22764.1, OJG22765.1, AmaP-3, OJG22767.1, OJG22768.1, OJG22769.1
Mixed, incl. Glycosyl transferase family 8, and Transglycosylase associated protein: OJG22076.1, OJG21110.1, OJG23630.1, OJG23631.1, AmaP-2, OJG23633.1, OJG23634.1, OJG23635.1, OJG23636.1, OJG17633.1, OJG17426.1, OJG17183.1, OJG17184.1, OJG15279.1, OJG15280.1, OJG14039.1, OJG22736.1, OJG22737.1, OJG22763.1, OJG22764.1, OJG22765.1, AmaP-3, OJG22767.1, OJG22768.1, OJG22769.1
Mixed, incl. Glycosyl transferase family 8, and Peroxidase activity: OJG22076.1, OJG21110.1, OJG23633.1, OJG23634.1, OJG23635.1, OJG23636.1, OJG17633.1, OJG17426.1, OJG14039.1, OJG22736.1, OJG22737.1, OJG22768.1
Mixed, incl. OsmC-like protein, and Glutamine amidotransferase class-I: OJG22076.1, OJG21110.1, OJG17633.1, OJG14039.1, OJG22768.1
Glycosyl transferase family 8, and Iron-sulphur cluster biosynthesis: OJG23633.1, OJG23634.1, OJG23635.1, OJG23636.1, OJG17426.1
Mixed, incl. Asp23 family, cell envelope-related function, and Small integral membrane protein (DUF2273): OJG23630.1, OJG23631.1, AmaP-2, OJG15279.1, OJG15280.1, OJG22763.1, OJG22764.1, OJG22765.1, AmaP-3, OJG22767.1, OJG22769.1
Mixed, incl. Small integral membrane protein (DUF2273), and Transglycosylase associated protein: OJG22763.1, OJG22764.1, OJG22765.1, AmaP-3, OJG22767.1
Asp23 family, cell envelope-related function, and Small integral membrane protein (DUF2273): OJG23630.1, OJG23631.1, AmaP-2, OJG15279.1, OJG15280.1
Mixed, incl. Small integral membrane protein (DUF2273), and Asp23 family, cell envelope-related function: OJG24438.1, OJG24440.1, OJG24441.1, OJG24442.1, AmaP, OJG24444.1, OJG24445.1, OJG24446.1
Mixed, incl. TPM domain, and Neutral amino acid transport: OJG22584.1, OJG22585.1, OJG10701.1, OJG23934.1, OJG23654.1, OJG23655.1, OJG17961.1, OJG17962.1, OJG17963.1, pcp, sstT, OJG14029.1, OJG22787.1
Mixed, incl. Neutral amino acid transport, and Thiol protease: OJG10701.1, OJG23934.1, OJG17961.1, OJG17962.1, OJG17963.1, pcp, sstT, OJG22787.1
Mixed, incl. UMP salvage, and Uridine phosphorylase activity: OJG24169.1, OJG21511.1, OJG21513.1, OJG20974.1, ppnP, udk, upp
TPM domain, and Organelle organization: OJG22584.1, OJG22585.1, OJG23654.1, OJG23655.1, OJG14029.1
Mixed, incl. CAAX-box protein processing, and NAD(P)-binding Rossmann-like domain: OJG13694.1, OJG13695.1, OJG21756.1, OJG21757.1, OJG21758.1, lacD, FetB, OJG15535.1, OJG15536.1, OJG14347.1, OJG14348.1, OJG22757.1, OJG22758.1
Mixed, incl. Cellular cation homeostasis, and CAAX-box protein processing: OJG13694.1, OJG13695.1, FetB, OJG15535.1, OJG15536.1
Mixed, incl. Endodeoxyribonuclease activity, and RNA ligase activity: TnpA, OJG13637.1, OJG13638.1, OJG20746.1, OJG20747.1, OJG17939.1, OJG17941.1, OJG17942.1, OJG17943.1, OJG17944.1, OJG15524.1, OJG15525.1
Mixed, incl. RNA ligase activity, and D12 class N6 adenine-specific DNA methyltransferase: TnpA, OJG13637.1, OJG13638.1, OJG20746.1, OJG20747.1, OJG15524.1, OJG15525.1
Mixed, incl. PD-(D/E)XK nuclease transposase sub-family, and Beta-lactamase: OJG17939.1, OJG17941.1, OJG17942.1, OJG17943.1, OJG17944.1
Mostly uncharacterized, incl. Glucosamine 6-phosphate N-acetyltransferase activity, and Hydrolase activity, hydrolyzing N-glycosyl compounds: OJG22206.1, OJG22207.1, OJG22208.1, OJG21316.1, OJG21317.1, OJG21318.1, OJG20840.1, OJG20841.1, OJG20842.1, OJG20760.1, OJG17261.1, OJG23431.1, OJG23432.1, OJG23433.1, OJG14978.1, OJG14979.1, OJG14980.1, OJG22728.1, OJG22729.1, OJG22730.1, OJG22731.1, OJG22732.1
Mostly uncharacterized, incl. Bacterial PH domain, and Tripartite ATP-independent periplasmic transporter, DctM component: OJG22206.1, OJG22207.1, OJG22208.1, OJG17261.1, OJG23431.1, OJG23432.1, OJG23433.1, OJG22728.1, OJG22729.1, OJG22730.1, OJG22731.1, OJG22732.1
Mixed, incl. Bacterial PH domain, and Alpha/beta hydrolase family: OJG22206.1, OJG22207.1, OJG22208.1, OJG17261.1, OJG23431.1, OJG23432.1, OJG23433.1
Mixed, incl. Tripartite ATP-independent periplasmic transporter, DctM component, and Purine nucleosidase activity: OJG22728.1, OJG22729.1, OJG22730.1, OJG22731.1, OJG22732.1
Mixed, incl. Glucosamine 6-phosphate N-acetyltransferase activity, and Nitrogen cycle metabolic process: OJG20840.1, OJG20841.1, OJG20842.1, OJG14978.1, OJG14979.1, OJG14980.1
Mixed, incl. Bacterial regulatory proteins, tetR family, and BNR/Asp-box repeat: OJG21064.1, OJG21065.1, OJG21066.1, OJG20595.1, OJG20596.1, OJG20597.1, OJG20599.1, OJG23692.1, OJG14342.1, OJG14343.1, OJG14345.1, OJG22742.1, OJG22744.1, OJG22745.1, OJG13950.1
Mixed, incl. Bacterial regulatory proteins, tetR family: OJG21064.1, OJG21065.1, OJG21066.1, OJG14342.1, OJG14343.1, OJG14345.1
Mixed, incl. BNR/Asp-box repeat, and Protein of unknown function (DUF998): OJG20595.1, OJG20596.1, OJG20597.1, OJG20599.1, OJG23692.1
Mixed, incl. YCII-related domain, and Penicillin-binding Protein dimerisation domain: OJG22441.1, OJG22442.1, OJG22443.1, OJG22444.1, OJG22445.1, OJG22446.1, OJG22447.1, OJG22455.1, OJG22456.1, OJG22457.1, OJG22458.1, OJG22459.1, OJG21477.1, OJG21481.1, OJG21482.1
Mixed, incl. Penicillin-binding Protein dimerisation domain, and Membrane raft: OJG22455.1, OJG22456.1, OJG22457.1, OJG22458.1, OJG22459.1
Mixed, incl. YCII-related domain, and Iron-sulfur cluster assembly: OJG22441.1, OJG22442.1, OJG22443.1, OJG22444.1, OJG22445.1, OJG22446.1, OJG22447.1
Mixed, incl. Branched-chain amino acid transport system / permease component, and ABC transporter substrate-binding protein PnrA-like: OJG21506.1, OJG21507.1, OJG21508.1, OJG21509.1, OJG21510.1, OJG21379.1, OJG20969.1, OJG20970.1, OJG20971.1, OJG20972.1, OJG20347.1, deoC-3, OJG20349.1, OJG20350.1, OJG20351.1, OJG20354.1, OJG20355.1, OJG20356.1, RarD-2
ABC transporter substrate-binding protein PnrA-like, and Branched-chain amino acid transport system / permease component: OJG21506.1, OJG21507.1, OJG21508.1, OJG21509.1, OJG21510.1, OJG21379.1, OJG20969.1, OJG20970.1, OJG20971.1, OJG20972.1
ABC transporter substrate-binding protein PnrA-like, and Branched-chain amino acid transport system / permease component: OJG21379.1, OJG20969.1, OJG20970.1, OJG20971.1, OJG20972.1
Mixed, incl. Bacteriocin-protection, YdeI or OmpD-Associated, and Deoxyribose-phosphate aldolase activity: OJG20347.1, deoC-3, OJG20349.1, OJG20350.1, OJG20351.1
